A KEGG organism pathway
Organism: Xanthomonas vasicola pv. vasculorum (Prokaryotes > Bacteria > other Gammaproteobacteria > Xanthomonas)
Derived from the reference map by orthology, which does not show that the pathway is active here.

## Genes
- C7V42_20035: 16S ribosomal RNA [K01977]
- C7V42_21875: 16S ribosomal RNA [K01977]
- C7V42_20020: 23S ribosomal RNA [K01980]
- C7V42_21860: 23S ribosomal RNA [K01980]
- rrf (C7V42_20015): 5S ribosomal RNA [K01985]
- rrf (C7V42_21855): 5S ribosomal RNA [K01985]
- C7V42_10680: 30S ribosomal protein S1 [K02945]
- rpsB (C7V42_07725): 30S ribosomal protein S2 [K02967]
- C7V42_05290: 30S ribosomal protein S3 [K02982]
- C7V42_05375: 30S ribosomal protein S4 [K02986]
- C7V42_05345: 30S ribosomal protein S5 [K02988]
- C7V42_08715: 30S ribosomal protein S6 [K02990]
- C7V42_05225: 30S ribosomal protein S7 [K02992]
- C7V42_05330: 30S ribosomal protein S8 [K02994]
- C7V42_02545: 30S ribosomal protein S9 [K02996]
- C7V42_05255: 30S ribosomal protein S10 [K02946]
- C7V42_05370: 30S ribosomal protein S11 [K02948]
- C7V42_05220: 30S ribosomal protein S12 [K02950]
- C7V42_05365: 30S ribosomal protein S13 [K02952]
- C7V42_05325: 30S ribosomal protein S14 [K02954]
- C7V42_13650: 30S ribosomal protein S15 [K02956]
- C7V42_06990: 30S ribosomal protein S16 [K02959]
- C7V42_05305: 30S ribosomal protein S17 [K02961]
- rpsR (C7V42_08720): 30S ribosomal protein S18 [K02963]
- C7V42_05280: 30S ribosomal protein S19 [K02965]
- C7V42_06780: 30S ribosomal protein S20 [K02968]
- C7V42_19920: 30S ribosomal protein S21 [K02970]
- C7V42_14460: 30S ribosomal protein THX [K19033]
- C7V42_05195: 50S ribosomal protein L1 [K02863]
- C7V42_05275: 50S ribosomal protein L2 [K02886]
- C7V42_05260: 50S ribosomal protein L3 [K02906]
- C7V42_05265: 50S ribosomal protein L4 [K02926]
- C7V42_05320: 50S ribosomal protein L5 [K02931]
- C7V42_05335: 50S ribosomal protein L6 [K02933]
- C7V42_08725: 50S ribosomal protein L9 [K02939]
- C7V42_05200: 50S ribosomal protein L10 [K02864]
- rplK (C7V42_05190): 50S ribosomal protein L11 [K02867]
- C7V42_05205: 50S ribosomal protein L7/L12 [K02935]
- C7V42_02540: 50S ribosomal protein L13 [K02871]
- C7V42_05310: 50S ribosomal protein L14 [K02874]
- C7V42_05355: 50S ribosomal protein L15 [K02876]
- C7V42_05295: 50S ribosomal protein L16 [K02878]
- rplQ (C7V42_05385): 50S ribosomal protein L17 [K02879]
- C7V42_05340: 50S ribosomal protein L18 [K02881]
- C7V42_07005: 50S ribosomal protein L19 [K02884]
- C7V42_09215: 50S ribosomal protein L20 [K02887]
- rplU (C7V42_06765): 50S ribosomal protein L21 [K02888]
- C7V42_05285: 50S ribosomal protein L22 [K02890]
- C7V42_05270: 50S ribosomal protein L23 [K02892]
- C7V42_05315: 50S ribosomal protein L24 [K02895]
- C7V42_05140: 50S ribosomal protein L25 [K02897]
- C7V42_06770: 50S ribosomal protein L27 [K02899]
- C7V42_21205: 50S ribosomal protein L28 [K02902]
- C7V42_05300: 50S ribosomal protein L29 [K02904]
- C7V42_05350: 50S ribosomal protein L30 [K02907]
- C7V42_17460: type B 50S ribosomal protein L31 [K02909]
- C7V42_05915: 50S ribosomal protein L32 [K02911]
- rpmG (C7V42_21200): 50S ribosomal protein L33 [K02913]
- C7V42_22340: 50S ribosomal protein L34 [K02914]
- C7V42_09210: 50S ribosomal protein L35 [K02916]
- C7V42_10670: 50S ribosomal protein L36 [K02919]

Name of this pathway: Ribosome - Xanthomonas vasicola pv. vasculorum
KEGG pathway xva03010
Class: Genetic Information Processing > Translation
